Porphyrin metabolism - Talaromyces rugulosus
KEGG pathway trg00860
Organism: Talaromyces rugulosus (Eukaryotes > Fungi > Ascomycetes > Eurotiomycetes)
Derived from the reference map by orthology, which does not show that the pathway is active here.
Class: Metabolism > Metabolism of cofactors and vitamins

[Heme biosynthesis, plants and bacteria, glutamate => heme (module M00121, partly present)]
1) L-Glutamate => L-Glutamyl-tRNA(Glu). tRNA(Glu) + L-Glutamate + ATP <=> L-Glutamyl-tRNA(Glu) + Diphosphate + AMP (R05578, EC 6.1.1.17). Catalysed by glutamyl-tRNA synthetase: TRUGW13939_08381, TRUGW13939_09438, TRUGW13939_05027.
2) L-Glutamyl-tRNA(Glu) => (S)-4-Amino-5-oxopentanoate. Reaction R04109. No gene is listed for this step.
3) (S)-4-Amino-5-oxopentanoate => 5-Aminolevulinate. Reaction R02272. No gene is listed for this step.
4) 5-Aminolevulinate => Porphobilinogen. 2 5-Aminolevulinate <=> Porphobilinogen + 2 H2O (R00036, EC 4.2.1.24). Catalysed by porphobilinogen synthase: TRUGW13939_03545.
5) Porphobilinogen => Hydroxymethylbilane. 4 Porphobilinogen + H2O <=> Hydroxymethylbilane + 4 Ammonia (R00084, EC 2.5.1.61). Catalysed by hydroxymethylbilane synthase: TRUGW13939_05645.
6) Hydroxymethylbilane => Uroporphyrinogen III. Hydroxymethylbilane <=> Uroporphyrinogen III + H2O (R03165, EC 4.2.1.75). Catalysed by uroporphyrinogen-III synthase: TRUGW13939_10555.
7) Uroporphyrinogen III => Coproporphyrinogen III. Uroporphyrinogen III <=> Coproporphyrinogen III + 4 CO2 (R03197, EC 4.1.1.37). Catalysed by uroporphyrinogen decarboxylase: TRUGW13939_00443.
8) Coproporphyrinogen III => Protoporphyrinogen IX. Coproporphyrinogen III + Oxygen <=> Protoporphyrinogen IX + 2 CO2 + 2 H2O (R03220, EC 1.3.3.3). Catalysed by coproporphyrinogen III oxidase: TRUGW13939_11489.
9) Protoporphyrinogen IX => Protoporphyrin. Protoporphyrinogen IX + 3 Oxygen <=> Protoporphyrin + 3 Hydrogen peroxide (R03222, EC 1.3.3.4). Catalysed by protoporphyrinogen/coproporphyrinogen III oxidase: TRUGW13939_06495.
10) Protoporphyrin => Heme. Reaction R00310. No gene is listed for this step.

[Siroheme biosynthesis, glutamyl-tRNA => siroheme (module M00846, partly present)]
1) L-Glutamyl-tRNA(Glu) => (S)-4-Amino-5-oxopentanoate. Reaction R04109. No gene is listed for this step.
2) (S)-4-Amino-5-oxopentanoate => 5-Aminolevulinate. Reaction R02272. No gene is listed for this step.
3) 5-Aminolevulinate => Porphobilinogen. Reaction R00036 (TRUGW13939_03545), as in step 4 of module M00121.
4) Porphobilinogen => Hydroxymethylbilane. Reaction R00084 (TRUGW13939_05645), as in step 5 of module M00121.
5) Hydroxymethylbilane => Uroporphyrinogen III. Reaction R03165 (TRUGW13939_10555), as in step 6 of module M00121.
6) Uroporphyrinogen III => Precorrin 2. 2 S-Adenosyl-L-methionine + Uroporphyrinogen III <=> 2 S-Adenosyl-L-homocysteine + Precorrin 2 (R03194, EC 2.1.1.107). Catalysed by uroporphyrin-III C-methyltransferase: TRUGW13939_11113.
7) Precorrin 2 => Sirohydrochlorin. Precorrin 2 + NAD+ <=> Sirohydrochlorin + NADH + H+ (R03947, EC 1.3.1.76). Catalysed by precorrin-2 dehydrogenase / sirohydrochlorin ferrochelatase: TRUGW13939_06971.
8) Sirohydrochlorin => Siroheme. Siroheme + 2 H+ <=> Fe2+ + Sirohydrochlorin (R02864, EC 4.99.1.4). Catalysed by precorrin-2 dehydrogenase / sirohydrochlorin ferrochelatase: TRUGW13939_06971.

[Further reactions]
- Coproporphyrinogen III => Coproporphyrin III. Coproporphyrinogen III + 3 Oxygen <=> Coproporphyrin III + 3 Hydrogen peroxide (R04178, EC 1.3.3.15). Catalysed by protoporphyrinogen/coproporphyrinogen III oxidase: TRUGW13939_06495.
- Glycine => 5-Aminolevulinate. Succinyl-CoA + Glycine <=> 5-Aminolevulinate + CoA + CO2 (R00830, EC 2.3.1.37). Catalysed by 5-aminolevulinate synthase: TRUGW13939_08017.
- Uroporphyrinogen I => Coproporphyrinogen I. Uroporphyrinogen I <=> Coproporphyrinogen I + 4 CO2 (R04972, EC 4.1.1.37). Catalysed by uroporphyrinogen decarboxylase: TRUGW13939_00443.
- Fe2+ => Fe3+. Oxygen + 4 Fe2+ + 4 H+ <=> 4 Fe3+ + 2 H2O (R00078, EC 1.16.3.1). Catalysed by ferritin heavy chain: TRUGW13939_00164; frataxin: TRUGW13939_02752.
- Heme => Cytochrome c. Cytochrome c <=> Apocytochrome c + Heme (R02480, EC 4.4.1.17). Catalysed by cytochrome c heme-lyase: TRUGW13939_02007, TRUGW13939_03405.
- Heme => Heme O. Heme + H2O + trans,trans-Farnesyl diphosphate <=> Heme O + Diphosphate (R07411, EC 2.5.1.141). Catalysed by heme o synthase: TRUGW13939_00793.
- Heme O => Heme A. Heme O + H2O + 2 Acceptor <=> Heme A + 2 Reduced acceptor (R07412, EC 1.17.99.9). Catalysed by heme a synthase: TRUGW13939_05760.
